Pathway: ATP-dependent chromatin remodeling - Gavialis gangeticus (Gharial)
KEGG pathway ggn03082
Organism: Gavialis gangeticus (Gharial) (Eukaryotes > Animals > Reptiles > Crocodylia)
The steps and any description are KEGG's general ones. This genome's genes are matched to them by orthology.
Class: Genetic Information Processing > Chromosome

Genes:
SMARCA5 (109300948): SWI/SNF-related matrix-associated actin-dependent regulator of chromatin subfamily [K11654; EC 5.6.2.-]
BAZ1A (109299327): LOW QUALITY PROTEIN: bromodomain adjacent to zinc finger domain protein 1A [K11655]
BAZ1B (109292444): tyrosine-protein kinase BAZ1B [K11658]
BAZ2A (109293618): bromodomain adjacent to zinc finger domain protein 2A [K15224]
BAZ2B (109301285): bromodomain adjacent to zinc finger domain protein 2B isoform X1 [K26167]
CHRAC1 (109305222): chromatin accessibility complex protein 1 [K11656]
POLE3 (109292796): DNA polymerase epsilon subunit 3 [K02326; EC 2.7.7.7]
RSF1 (109302726): remodeling and spacing factor 1 [K11657]
SMARCA1 (109300757): probable global transcription activator SNF2L1 [K11727; EC 5.6.2.-]
BPTF (109296914): nucleosome-remodeling factor subunit BPTF [K11728]
RBBP4 (109294085): histone-binding protein RBBP4 isoform X1 [K10752]
RBBP7 (109303137): histone-binding protein RBBP7 isoform X1 [K11659]
109296239: cat eye syndrome critical region protein 2 isoform X1 [K25830]
CHD4 (109304451): chromodomain-helicase-DNA-binding protein 4 isoform X1 [K11643; EC 5.6.2.-]
HDAC1 (109294067): histone deacetylase 1 isoform X1 [K06067; EC 3.5.1.98]
HDAC2 (109299581): histone deacetylase 2 [K06067; EC 3.5.1.98]
MBD3 (109294806): methyl-CpG-binding domain protein 3 [K11591]
MTA1 (109287052): metastasis-associated protein MTA1 isoform X1 [K11660]
MTA3 (109296795): metastasis-associated protein MTA3 [K11660]
GATAD2A (109294964): transcriptional repressor p66-alpha isoform X1 [K23194]
GATAD2B (109300740): transcriptional repressor p66-beta [K23194]
PHF6 (109300592): PHD finger protein 6 [K23310]
CDK2AP1 (109290521): cyclin-dependent kinase 2-associated protein 1 isoform X1 [K26454]
SMARCA2 (109297677): probable global transcription activator SNF2L2 isoform X1 [K11647; EC 5.6.2.-]
SMARCB1 (109290416): SWI/SNF-related matrix-associated actin-dependent regulator of chromatin subfamily [K11648]
SMARCC1 (109291058): SWI/SNF complex subunit SMARCC1 [K11649]
SMARCD1 (109293335): SWI/SNF-related matrix-associated actin-dependent regulator of chromatin subfamily [K11650]
member: 1 [K11650]
SMARCD2 (109302079): SWI/SNF-related matrix-associated actin-dependent regulator of chromatin subfamily [K11650]
SMARCE1 (109290272): SWI/SNF-related matrix-associated actin-dependent regulator of chromatin subfamily E member 1 isoform X1 [K11651]
109288440: actin, cytoplasmic 2-like [K05692]
109288742: actin, cytoplasmic type 5 [K05692]
109294560: actin, cytoplasmic 1 [K05692]
ACTG1 (109296379): actin, cytoplasmic 2 [K05692]
ACTBL2 (109297800): beta-actin-like protein 2 [K05692]
ACTL6A (109288010): actin-like protein 6A [K11340]
BCL7A (109290254): B-cell CLL/lymphoma 7 protein family member [K25605]
SS18L1 (109292619): calcium-responsive transactivator [K15623]
SS18 (109304007): protein SSXT isoform X1 [K15623]
ARID1A (109294181): AT-rich interactive domain-containing protein 1A [K11653]
ARID1B (109304379): AT-rich interactive domain-containing protein 1B isoform X1 [K11653]
DPF3 (109298823): zinc finger protein DPF3 isoform X1 [K22198]
ARID2 (109296362): AT-rich interactive domain-containing protein 2 [K11765]
PBRM1 (109289227): protein polybromo-1 isoform X1 [K11757]
BRD7 (109289594): bromodomain-containing protein 7 isoform X1 [K11723]
PHF10 (109304448): PHD finger protein 10 isoform X1 [K22197]
BICRAL (109296811): GLTSCR1-like protein [K25613]
INO80 (109298762): DNA helicase INO80 isoform X1 [K11665; EC 5.6.2.-]
INO80C (109300012): INO80 complex subunit [K11667]
